AGORA2 Corynebacterium tuscaniense DNF00037: Phenylalanine metabolism
Organism: Corynebacterium tuscaniense DNF00037
12 reactions and 11 genes.

- D-Erythrose 4-phosphate + H2O + Phosphoenolpyruvate → 2-Dehydro-3-deoxy-D-arabino-heptonate 7-phosphate + phosphate in the cytosol. 3-deoxy-D-arabino-heptulosonate 7-phosphate synthetase (EC 4.1.2.15), encoded by HMPREF2129_RS01095.
- 2-Dehydro-3-deoxy-D-arabino-heptonate 7-phosphate → 3-Dehydroquinate + phosphate in the cytosol. 3-dehydroquinate synthase (EC 4.2.3.4), encoded by HMPREF2129_RS04050.
- 3-Dehydroquinate → 3-Dehydroshikimate + H2O in the cytosol. 3-dehydroquinate dehydratase, irreversible (EC 4.2.1.10), encoded by HMPREF2129_RS04055.
- 3-Dehydroshikimate → Protocatechuate + H2O in the cytosol. 3-Dehydroshikimate hydro-lyase (EC 4.2.1.118), encoded by HMPREF2129_RS04055.
- 3-Dehydroshikimate + H+ + NADPH ⇌ NADP+ + Shikimate in the cytosol. shikimate dehydrogenase (EC 1.1.1.25), encoded by HMPREF2129_RS04030.
- ATP + Shikimate → ADP + H+ + Shikimate 5-phosphate in the cytosol. shikimate kinase (EC 2.7.1.71), encoded by HMPREF2129_RS04045.
- Phosphoenolpyruvate + Shikimate 5-phosphate ⇌ 5-O-(1-Carboxyvinyl)-3-phosphoshikimate + phosphate in the cytosol. 3-phosphoshikimate 1-carboxyvinyltransferase (EC 2.5.1.19), encoded by HMPREF2129_RS06405.
- 5-O-(1-Carboxyvinyl)-3-phosphoshikimate → chorismate + phosphate in the cytosol. chorismate synthase (EC 4.2.3.5), encoded by HMPREF2129_RS04040.
- chorismate → Prephenate in the cytosol. chorismate mutase (EC 5.4.99.5), encoded by HMPREF2129_RS10320.
- L-Arogenate + Oxaloacetate ⇌ L-aspartate + Prephenate in the cytosol. L-arogenate:2-oxoglutarate aminotransferase (EC 2.6.1.57), encoded by HMPREF2129_RS09975.
- H+ + Prephenate → CO2 + H2O + keto-phenylpyruvate in the cytosol. prephenate dehydratase (EC 4.2.1.51), encoded by HMPREF2129_RS07785.
- 2-Oxoglutarate + L-phenylalanine ⇌ L-glutamate + keto-phenylpyruvate in the cytosol. Phenylalanine Transaminase (EC 2.6.1.1, 2.6.1.42, 2.6.1.5, 2.6.1.57, 2.6.1.58, 2.6.1.9), encoded by HMPREF2129_RS09975 and HMPREF2129_RS00805.

Genes: HMPREF2129_RS10320, HMPREF2129_RS04040, HMPREF2129_RS01095, HMPREF2129_RS04050, HMPREF2129_RS04055, HMPREF2129_RS09975, HMPREF2129_RS00805, HMPREF2129_RS07785, HMPREF2129_RS06405, HMPREF2129_RS04030, HMPREF2129_RS04045